Organism: Mycobacterium decipiens. Proteins placed by automatic annotation (unreviewed entries).

Sub-pathway: IMP from hypoxanthine
Step 1 of 1: hypoxanthine phosphoribosyltransferase (EC 2.4.2.8). Genes: B8W66_11965 (A0A1X2LUP3)
  IMP + diphosphate = hypoxanthine + 5-phospho-alpha-D-ribose 1-diphosphate [RHEA:17973]
  GMP + diphosphate = guanine + 5-phospho-alpha-D-ribose 1-diphosphate [RHEA:25424]

Pathway: IMP biosynthesis via salvage pathway (purine metabolism) in Mycobacterium decipiens.
